A KEGG organism pathway
Organism: Mycolicibacterium brumae (Prokaryotes > Bacteria > Actinomycetota > Mycolicibacterium)
Derived from the reference map by orthology, which does not show that the pathway is active here.
Only part of this genome's gene assignments is listed here.

## Reaction sequence 1 (genes listed for only part of it)
1. D-Glucose 1-phosphate => UDP-glucose. Reaction R00289.
2. UDP-glucose => Amylose. UDP-glucose + Amylose <=> UDP + Amylose (R00292, EC 2.4.1.11). Catalysed by glycogen synthase: L2Z93_002629.
3. From the substrate of step 1: D-Glucose 1-phosphate => ADP-glucose. ATP + D-Glucose 1-phosphate <=> Diphosphate + ADP-glucose (R00948, EC 2.7.7.27). Catalysed by glucose-1-phosphate adenylyltransferase: glgC (L2Z93_000896).
4. ADP-glucose => Amylose. Reaction R02421.
5. Amylose <=> Starch (R02110, EC 2.4.1.18). Catalysed by 1,4-alpha-glucan branching enzyme: glgB (L2Z93_001028).

## Reaction sequence 2 (genes listed for only part of it)
1. D-Glucose 1-phosphate => ADP-glucose. Reaction R00948 (glgC), as in step 3 of reaction sequence 1.
2. ADP-glucose => Amylose. Reaction R02421.
3. Amylose => Starch. Reaction R02110 (glgB), as in step 5 of reaction sequence 1.
4. Starch => Maltodextrin. Starch + n H2O <=> (n+1) Maltodextrin (R11261, EC 3.2.1.68). Catalysed by isoamylase: glgX (L2Z93_002075), glgX (L2Z93_003688).
5. Maltodextrin <=> 1-alpha-D-[(1->4)-alpha-D-Glucosyl](n-1)-alpha-D-glucopyranoside (R01824, EC 5.4.99.15). Catalysed by (1->4)-alpha-D-glucan 1-alpha-D-glucosylmutase: treY (L2Z93_002076).
6. 1-alpha-D-[(1->4)-alpha-D-Glucosyl](n-1)-alpha-D-glucopyranoside => alpha,alpha-Trehalose. 1-alpha-D-[(1->4)-alpha-D-Glucosyl](n-1)-alpha-D-glucopyranoside + H2O <=> alpha,alpha-Trehalose + Maltodextrin (R11256, EC 3.2.1.141). Catalysed by maltooligosyltrehalose trehalohydrolase: treZ (L2Z93_002077).

## Reaction sequence 3
1. Starch => D-Glucose 1-phosphate. Starch + Orthophosphate <=> Amylose + D-Glucose 1-phosphate (R02111, EC 2.4.1.1). Catalysed by glycogen phosphorylase: L2Z93_001299; 4-alpha-glucanotransferase: malQ (L2Z93_001667).
2. D-Glucose 1-phosphate <=> D-Glucose 6-phosphate (R08639, EC 5.4.2.2). Catalysed by phosphoglucomutase: pgm (L2Z93_002697).

## Further reactions
* D-Glucose => D-Glucose 6-phosphate. ATP + D-Glucose <=> ADP + D-Glucose 6-phosphate (R00299, EC 2.7.1.2). Catalysed by glucokinase: L2Z93_003282.
* D-Glucose 6-phosphate <=> D-Fructose 6-phosphate (R00771, EC 5.3.1.9). Catalysed by glucose-6-phosphate isomerase: pgi (L2Z93_000661).
* D-Glucose 1-phosphate + ADP-glucose => alpha-Maltose 1-phosphate. ADP-glucose + D-Glucose 1-phosphate <=> ADP + alpha-Maltose 1-phosphate (R11530, EC 2.4.1.342). Catalysed by alpha-maltose-1-phosphate synthase: glgA (L2Z93_000895).
* alpha-Maltose 1-phosphate => Amylose. alpha-Maltose 1-phosphate + Amylose(n) <=> Orthophosphate + Amylose(n+2) (R09994, EC 2.4.99.16). Catalysed by starch synthase (maltosyl-transferring): L2Z93_001029.
* Cellobiose => D-Glucose. Cellobiose + H2O <=> 2 D-Glucose (R00306, EC 3.2.1.21). Catalysed by beta-glucosidase: L2Z93_003746.
* Cellulose => Cellodextrin. Cellulose + H2O <=> Cellulose + Cellodextrin (R11307, EC 3.2.1.4). Catalysed by endoglucanase: L2Z93_003741.
* Cellodextrin => Cellobiose + D-Glucose. Cellodextrin + (n-2) H2O <=> (n-2) D-Glucose + Cellobiose (R02887, EC 3.2.1.21). Catalysed by beta-glucosidase: L2Z93_003746.
* Cellodextrin <=> Cellobiose (R11308, EC 3.2.1.4). Catalysed by endoglucanase: L2Z93_003741.
* Starch <=> Dextrin + Maltose (R02112, EC 3.2.1.1, 3.2.1.133). Catalysed by cyclomaltodextrinase / maltogenic alpha-amylase / neopullulanase: L2Z93_001707; maltose alpha-D-glucosyltransferase / alpha-amylase: treS (L2Z93_003707).
* Maltose => D-Glucose. Maltose + H2O <=> 2 D-Glucose (R00028, EC 3.2.1.20). Catalysed by alpha-glucosidase: L2Z93_000961.
* Maltose <=> alpha,alpha-Trehalose (R01557, EC 5.4.99.16). Catalysed by maltose alpha-D-glucosyltransferase / alpha-amylase: treS.
* Maltose => D-Glucose + Amylose. Amylose + n D-Glucose <=> n Maltose (R05196, EC 2.4.1.25). Catalysed by 4-alpha-glucanotransferase: malQ.
* Cyclomaltodextrin => Maltodextrin. Cyclomaltodextrin + H2O <=> Maltodextrin (R03122, EC 3.2.1.54). Catalysed by cyclomaltodextrinase / maltogenic alpha-amylase / neopullulanase: L2Z93_001707.
* Maltodextrin => Maltose. Maltodextrin + H2O <=> Maltose (R11262, EC 3.2.1.1, 3.2.1.133). Catalysed by cyclomaltodextrinase / maltogenic alpha-amylase / neopullulanase: L2Z93_001707; maltose alpha-D-glucosyltransferase / alpha-amylase: treS.
* Sucrose => D-Glucose + D-Fructose. Sucrose + H2O <=> D-Fructose + D-Glucose (R00801, EC 3.2.1.20). Catalysed by alpha-glucosidase: L2Z93_000961.
* beta-D-Glucoside => D-Glucose. beta-D-Glucoside + H2O <=> D-Glucose + ROH (R03527, EC 3.2.1.21). Catalysed by beta-glucosidase: L2Z93_003746.

Name of this pathway: Starch and sucrose metabolism - Mycolicibacterium brumae
KEGG pathway mbrm00500
Class: Metabolism > Carbohydrate metabolism

## Modules complete in this genome
* Glycogen biosynthesis, glucose-1P => glycogen/starch (M00854)
